Coenzyme F420 biosynthesis in Occultella aeris

Class: Cofactor biosynthesis. Proteins placed by automatic annotation (unreviewed entries).

Member: phosphoenolpyruvate guanylyltransferase (EC 2.7.7.105). Genes: cofC (HALOF300_04975, A0A7M4DS28)
  phosphoenolpyruvate + GTP + H(+) = enolpyruvoyl-2-diphospho-5'-guanosine + diphosphate [RHEA:30519]
